Organism: Fragaria vesca subsp. Vesca
Source: Fvesca_vescaCyc enzyme list, placed on PMN pathways by enzyme name (computationally predicted pathway/genome database)

Reactions in order:
1. (2E,6E)-farnesyl diphosphate + 5 3-methylbut-3-en-1-yl diphosphate => all-trans-octaprenyl diphosphate + 5 diphosphate (EC 2.5.1.90)
   enzyme: all-trans-octaprenyl-diphosphate synthase, encoded by FvH4_3g17330

Genes (1): FvH4_3g17330

The pathway described above is: octaprenyl diphosphate biosynthesis

Identifier: PWY-5783
Pathway class: All-trans Polyprenyl Diphosphate Biosynthesis
Linked pathways: all-trans-octaprenyl diphosphate -> demethylmenaquinol-8 biosynthesis I; (2E,6E)-farnesyl diphosphate -> trans, trans-farnesyl diphosphate biosynthesis; all-trans-octaprenyl diphosphate -> demethylmenaquinol-8 biosynthesis I -> ubiquinol-8 biosynthesis (early decarboxylation)
Evidence in the reference record: experimental

Summary (from the reference record of this pathway):
In this pathway multiple units of isopentenyl diphosphate (IPP) undergo a series of polymerizations to form a polyisoprenoid chain.

The sequential addition of isoprenyl units to (2E,6E)-farnesyl diphosphate is performed by polyprenyl diphosphate synthase enzymes such as the Escherichia coli enzyme octaprenyl diphosphate synthase.

Additional isoprenoid units are added to a maximal length that is determined by the specific enzyme. Most organisms generate polyprenyl chains of predominantly one length. Once completed, the polyprenyl chain is incorporated into other molecules, such as quinones. The enzyme that attaches the polyprenyl chain to the quinone precursor molecule does not have a preference towards a particular length. Thus, the length of the polyprenyl chain in the mature quinone molecule is determined by the predominant polyprenyl diphosphate synthase enzyme of the organism.

In most organisms there is one type of a predominant quinone, with a specific polyprenyl chain length. However, most organisms also have minor amounts of quinones with a different polyprenyl chain length. Quinones containing chains of 8 prenyl units are found in all kingdoms of life. They are particularly common among the Archaea (in the form of menaquinone-8) and the Enterobacteriaceae. For a review detailing the distribution of polyprenyl chain length in different bacteria, see [PMID 7022156].

In Escherichia coli K-12 the initial addition of two isoprenyl units to form (2E,6E)-farnesyl diphosphate is catalyzed by geranyl diphosphate synthase / farnesyl diphosphate synthase, encoded by ispA. Additional isoprenoid units are added sequentially to a maximal length of 8 units by octaprenyl diphosphate synthase, encoded by ispB.
